Organism: Thorsellia anophelis DSM 18579. Proteins placed by automatic annotation (unreviewed entries).

Sub-pathway: 2-amino-4-hydroxy-6-hydroxymethyl-7,8-dihydropteridine diphosphate from 7,8-dihydroneopterin triphosphate
Step 3 of 4: dihydroneopterin aldolase (EC 4.1.2.25); 7,8-dihydroneopterin epimerase (EC 5.1.99.8). Genes: SAMN02583745_00091 (A0A1H9Y6Q4)
  7,8-dihydroneopterin = 6-hydroxymethyl-7,8-dihydropterin + glycolaldehyde [RHEA:10540]
  7,8-dihydroneopterin = 7,8-dihydromonapterin [RHEA:45328]

Sub-pathway: 7,8-dihydrofolate from 2-amino-4-hydroxy-6-hydroxymethyl-7,8-dihydropteridine diphosphate and 4-aminobenzoate
Step 1 of 2: dihydropteroate synthase (EC 2.5.1.15). Genes: SAMN02583745_01752 (A0A1I0CUN0)
  (7,8-dihydropterin-6-yl)methyl diphosphate + 4-aminobenzoate = 7,8-dihydropteroate + diphosphate [RHEA:19949]
Step 2 of 2: tetrahydrofolate synthase (EC 6.3.2.17); dihydrofolate synthase (EC 6.3.2.12). Genes: SAMN02583745_00345 (A0A1H9YTD5)
  (6S)-5,6,7,8-tetrahydrofolyl-(gamma-L-Glu)(n) + L-glutamate + ATP = (6S)-5,6,7,8-tetrahydrofolyl-(gamma-L-Glu)(n+1) + ADP + phosphate + H(+) [RHEA:10580]
  7,8-dihydropteroate + L-glutamate + ATP = 7,8-dihydrofolate + ADP + phosphate + H(+) [RHEA:23584]
  (6R)-5,10-methylenetetrahydrofolyl-(gamma-L-Glu)(n) + L-glutamate + ATP = (6R)-5,10-methylenetetrahydrofolyl-(gamma-L-Glu)(n+1) + ADP + phosphate + H(+) [RHEA:51912]
  10-formyltetrahydrofolyl-(gamma-L-Glu)(n) + L-glutamate + ATP = 10-formyltetrahydrofolyl-(gamma-L-Glu)(n+1) + ADP + phosphate + H(+) [RHEA:51904]

Sub-pathway: 5,6,7,8-tetrahydrofolate from 7,8-dihydrofolate
Step 1 of 1: dihydrofolate reductase (EC 1.5.1.3). Genes: SAMN02583745_02497 (A0A1I0ERU4)
  (6S)-5,6,7,8-tetrahydrofolate + NADP(+) = 7,8-dihydrofolate + NADPH + H(+) [RHEA:15009]

Not placed at a step:
Other members. Genes: SAMN02583745_00046 (A0A1H9Y4N6)

Pathway: tetrahydrofolate biosynthesis (cofactor biosynthesis) in Thorsellia anophelis DSM 18579.
